Inositol phosphate metabolism - Williamsoniiplasma somnilux
KEGG pathway esx00562
Organism: Williamsoniiplasma somnilux (Prokaryotes > Bacteria > Mycoplasmatota > Williamsoniiplasma)
Derived from the reference map by orthology, which does not show that the pathway is active here.
Class: Metabolism > Carbohydrate metabolism

Reactions
Glycerone phosphate => D-Glyceraldehyde 3-phosphate. D-Glyceraldehyde 3-phosphate <=> Glycerone phosphate (R01015, EC 5.3.1.1). Catalysed by triosephosphate isomerase (TIM): tpiA (ESOMN_v1c05750).
scyllo-Inositol <=> 2,4,6/3,5-Pentahydroxycyclohexanone. scyllo-Inositol + NADP+ <=> 2,4,6/3,5-Pentahydroxycyclohexanone + NADPH + H+ (R09954, EC 1.1.1.-). Catalysed by scyllo-inositol 2-dehydrogenase (NADP+): ESOMN_v1c00330.
